Membrane Lipid Metabolism in Anoxybacillus amylolyticus DSM 15939
Subsystem of EMBL GEMs Anoxybacillus amylolyticus DSM 15939, a genome-scale metabolic model of Anoxybacillus amylolyticus DSM 15939. It holds 49 reactions and 21 genes.
The model file names no subsystems; reactions are grouped by the subsystem or pathway that their identifiers have in BiGG, VMH, KEGG or MetaCyc, so a group may be only a fragment of its pathway.

1. Acyl-CoA dehydrogenase (butanoyl-CoA), EC 1.3.99.3
   Butanoyl-CoA + FAD ⇌ Crotonoyl-CoA + FADH2  (cytosol)
   Genes: WP_066324047.1 or WP_066324759.1 or WP_066327275.1

2. 3-hydroxyacyl-CoA dehydratase (3-hydroxybutanoyl-CoA), EC 4.2.1.55
   (S)-3-Hydroxybutanoyl-CoA ⇌ Crotonoyl-CoA + H2O  (cytosol)
   Genes: WP_066323557.1 or WP_066324396.1

3. Acyl-CoA dehydrogenase (hexanoyl-CoA), EC 1.3.99.3
   FAD + Hexanoyl-CoA (n-C6:0CoA) ⇌ FADH2 + Trans-Hex-2-enoyl-CoA  (cytosol)
   Genes: WP_066324047.1 or WP_066324759.1 or WP_066327275.1

4. 3-hydroxyacyl-CoA dehydratase (3-hydroxyhexanoyl-CoA), EC 4.2.1.74
   (S)-3-Hydroxyhexanoyl-CoA ⇌ H2O + Trans-Hex-2-enoyl-CoA  (cytosol)
   Genes: WP_066323557.1 or WP_066324396.1 or WP_066324667.1 or WP_066326618.1

5. Acyl-CoA dehydrogenase (octanoyl-CoA), EC 1.3.99.3
   FAD + Octanoyl-CoA (n-C8:0CoA) ⇌ FADH2 + Trans-Oct-2-enoyl-CoA  (cytosol)
   Genes: WP_066324047.1 or WP_066324759.1 or WP_066327275.1

6. 3-hydroxyacyl-CoA dehydratase (3-hydroxyoctanoyl-CoA), EC 4.2.1.74
   (S)-3-Hydroxyoctanoyl-CoA ⇌ H2O + Trans-Oct-2-enoyl-CoA  (cytosol)
   Genes: WP_066323557.1 or WP_066324396.1 or WP_066324667.1 or WP_066326618.1

7. Acyl-CoA dehydrogenase (dodecanoyl-CoA), EC 1.3.99.3
   Dodecanoyl-CoA (n-C12:0CoA) + FAD → Trans-Dodec-2-enoyl-CoA + FADH2  (cytosol)
   Genes: WP_066324047.1 or WP_066324759.1 or WP_066327275.1

8. 3-hydroxyacyl-CoA dehydratase (3-hydroxydodecanoyl-CoA), EC 4.2.1.74
   (S)-3-Hydroxydodecanoyl-CoA ⇌ Trans-Dodec-2-enoyl-CoA + H2O  (cytosol)
   Genes: WP_066323557.1 or WP_066324396.1

9. Acyl-CoA dehydrogenase (tetradecanoyl-CoA), EC 1.3.99.3
   FAD + Tetradecanoyl-CoA (n-C14:0CoA) ⇌ FADH2 + Trans-Tetradec-2-enoyl-CoA  (cytosol)
   Genes: WP_066324047.1 or WP_066324759.1 or WP_066327275.1

10. 3-cis-2-trans-enoyl-CoA isomerase, EC 5.3.3.8
   Tetradecenoyl-CoA (n-C14:1CoA) ⇌ Trans-Tetradec-2-enoyl-CoA  (cytosol)
   Genes: WP_066323557.1 or WP_066324034.1

11. 3-hydroxyacyl-CoA dehydratase (3-hydroxytetradecanoyl-CoA), EC 4.2.1.74
   (S)-3-Hydroxytetradecanoyl-CoA ⇌ H2O + Trans-Tetradec-2-enoyl-CoA  (cytosol)
   Genes: WP_066323557.1 or WP_066324396.1 or WP_066324667.1 or WP_066326618.1

12. Acyl-CoA dehydrogenase (octadecanoyl-CoA)
   FAD + Stearoyl-CoA (n-C18:0CoA) ⇌ FADH2 + Trans-Octadec-2-enoyl-CoA  (cytosol)
   Genes: WP_066324047.1 or WP_066324759.1 or WP_066327275.1

13. 3-cis-2-trans-enoyl-CoA isomerase, EC 5.3.3.8
   Octadecenoyl-CoA (n-C18:1CoA) ⇌ Trans-Octadec-2-enoyl-CoA  (cytosol)
   Genes: WP_066323557.1 or WP_066324034.1

14. 3-hydroxyacyl-CoA dehydratase (3-hydroxyoctadecanoyl-CoA), EC 4.2.1.134
   (S)-3-Hydroxyoctadecanoyl-CoA ⇌ H2O + Trans-Octadec-2-enoyl-CoA  (cytosol)
   Genes: WP_066323557.1

15. 3-cis-2-trans-enoyl-CoA isomerase, EC 5.3.3.8
   Hexadecenoyl-CoA (n-C16:1CoA) ⇌ Trans-Hexadec-2-enoyl-CoA  (cytosol)
   Genes: WP_066323557.1 or WP_066324034.1

16. Acyl-CoA dehydrogenase (hexadecanoyl-CoA), EC 1.3.99.3
   FAD + Palmitoyl-CoA (n-C16:0CoA) ⇌ FADH2 + Trans-Hexadec-2-enoyl-CoA  (cytosol)
   Genes: WP_066324047.1 or WP_066324759.1 or WP_066327275.1

17. 3-hydroxyacyl-CoA dehydratase (3-hydroxyhexadecanoyl-CoA), EC 4.2.1.74
   (S)-3-Hydroxyhexadecanoyl-CoA ⇌ H2O + Trans-Hexadec-2-enoyl-CoA  (cytosol)
   Genes: WP_066323557.1 or WP_066324396.1 or WP_066324667.1 or WP_066326618.1

18. Acetyl-CoA C-acetyltransferase, EC 2.3.1.9
   2 Acetyl-CoA ⇌ Acetoacetyl-CoA + CoA  (cytosol)
   Genes: WP_066322564.1 or WP_066327251.1

19. 3-hydroxyacyl-CoA dehydrogenase (acetoacetyl-CoA), EC 1.1.1.35
   Acetoacetyl-CoA + H+ + NADH ⇌ (S)-3-Hydroxybutanoyl-CoA + NAD+  (cytosol)
   Genes: WP_066324054.1

20. 3-hydroxyacyl-CoA dehydrogenase (acetoacetyl-CoA), EC 1.1.1.35
   (S)-3-Hydroxybutanoyl-CoA + NAD+ → Acetoacetyl-CoA + H+ + NADH  (cytosol)
   Genes: WP_066324034.1

21. Acetyl-CoA C-acyltransferase (butanoyl-CoA) (r), EC 2.3.1.9
   Acetyl-CoA + Butanoyl-CoA ⇌ 3-Oxohexanoyl-CoA + CoA  (cytosol)
   Genes: WP_066322838.1 or WP_066327251.1

22. 3-hydroxyacyl-CoA dehydrogenase (3-oxohexanoyl-CoA), EC 1.1.1.35
   3-Oxohexanoyl-CoA + H+ + NADH ⇌ (S)-3-Hydroxyhexanoyl-CoA + NAD+  (cytosol)
   Genes: WP_066322837.1 or WP_066324054.1

23. 3-hydroxyacyl-CoA dehydrogenase (3-oxohexanoyl-CoA), EC 1.1.1.35
   (S)-3-Hydroxyhexanoyl-CoA + NAD+ → 3-Oxohexanoyl-CoA + H+ + NADH  (cytosol)
   Genes: WP_066324034.1

24. Acetyl-CoA C-acyltransferase (hexanoyl-CoA) (r), EC 2.3.1.9
   Acetyl-CoA + Hexanoyl-CoA (n-C6:0CoA) ⇌ 3-Oxooctanoyl-CoA + CoA  (cytosol)
   Genes: WP_066322838.1 or WP_066327251.1

25. 3-hydroxyacyl-CoA dehydrogenase (3-oxooctanoyl-CoA), EC 1.1.1.35
   3-Oxooctanoyl-CoA + H+ + NADH ⇌ (S)-3-Hydroxyoctanoyl-CoA + NAD+  (cytosol)
   Genes: WP_066322837.1 or WP_066324054.1

26. 3-hydroxyacyl-CoA dehydrogenase (3-oxooctanoyl-CoA), EC 1.1.1.35
   (S)-3-Hydroxyoctanoyl-CoA + NAD+ → 3-Oxooctanoyl-CoA + H+ + NADH  (cytosol)
   Genes: WP_066324034.1

27. Acetyl-CoA C-acyltransferase (octanoyl-CoA) (r), EC 2.3.1.9
   Acetyl-CoA + Octanoyl-CoA (n-C8:0CoA) ⇌ 3-Oxodecanoyl-CoA + CoA  (cytosol)
   Genes: WP_066322838.1 or WP_066327251.1

28. 3-hydroxyacyl-CoA dehydrogenase (3-oxodecanoyl-CoA), EC 1.1.1.35
   3-Oxodecanoyl-CoA + H+ + NADH ⇌ (S)-3-Hydroxydecanoyl-CoA + NAD+  (cytosol)
   Genes: WP_066322837.1 or WP_066324054.1

29. 3-hydroxyacyl-CoA dehydratase (3-hydroxydecanoyl-CoA), EC 4.2.1.74
   (S)-3-Hydroxydecanoyl-CoA ⇌ Trans-Dec-2-enoyl-CoA + H2O  (cytosol)
   Genes: WP_066323557.1 or WP_066324396.1 or WP_066324667.1 or WP_066326618.1

30. Acyl-CoA dehydrogenase (decanoyl-CoA), EC 1.3.99.3
   Decanoyl-CoA (n-C10:0CoA) + FAD ⇌ Trans-Dec-2-enoyl-CoA + FADH2  (cytosol)
   Genes: WP_066324047.1 or WP_066324759.1 or WP_066327275.1

31. 3-hydroxyacyl-CoA dehydrogenase (3-oxodecanoyl-CoA), EC 1.1.1.35
   (S)-3-Hydroxydecanoyl-CoA + NAD+ → 3-Oxodecanoyl-CoA + H+ + NADH  (cytosol)
   Genes: WP_066324034.1

32. Acetyl-CoA C-acyltransferase (decanoyl-CoA) (r), EC 2.3.1.9
   3-Oxododecanoyl-CoA + CoA → Acetyl-CoA + Decanoyl-CoA (n-C10:0CoA)  (cytosol)
   Genes: WP_066327251.1

33. Acetyl-CoA C-acyltransferase (dodecanoyl-CoA) (r), EC 2.3.1.9
   Acetyl-CoA + Dodecanoyl-CoA (n-C12:0CoA) ⇌ 3-Oxotetradecanoyl-CoA + CoA  (cytosol)
   Genes: WP_066327251.1

34. 3-hydroxyacyl-CoA dehydrogenase (3-oxotetradecanoyl-CoA), EC 1.1.1.35
   3-Oxotetradecanoyl-CoA + H+ + NADH ⇌ (S)-3-Hydroxytetradecanoyl-CoA + NAD+  (cytosol)
   Genes: WP_066322837.1 or WP_066324054.1

35. 3-hydroxyacyl-CoA dehydrogenase (3-oxotetradecanoyl-CoA), EC 1.1.1.35
   (S)-3-Hydroxytetradecanoyl-CoA + NAD+ → 3-Oxotetradecanoyl-CoA + H+ + NADH  (cytosol)
   Genes: WP_066324034.1

36. Acetyl-CoA C-acyltransferase (tetradecanoyl-CoA) (r), EC 2.3.1.9
   Acetyl-CoA + Tetradecanoyl-CoA (n-C14:0CoA) ⇌ 3-Oxohexadecanoyl-CoA + CoA  (cytosol)
   Genes: WP_066322838.1 or WP_066327251.1

37. 3-hydroxyacyl-CoA dehydrogenase (3-oxohexadecanoyl-CoA), EC 1.1.1.35
   3-Oxohexadecanoyl-CoA + H+ + NADH ⇌ (S)-3-Hydroxyhexadecanoyl-CoA + NAD+  (cytosol)
   Genes: WP_066322837.1 or WP_066324054.1

38. 3-hydroxyacyl-CoA dehydrogenase (3-oxohexadecanoyl-CoA), EC 1.1.1.35
   (S)-3-Hydroxyhexadecanoyl-CoA + NAD+ → 3-Oxohexadecanoyl-CoA + H+ + NADH  (cytosol)
   Genes: WP_066324034.1

39. Acetyl-CoA acyltransferase (hexadecanoyl-CoA), (r)
   3-Oxooctadecanoyl-CoA + CoA ⇌ Acetyl-CoA + Palmitoyl-CoA (n-C16:0CoA)  (cytosol)
   Genes: WP_066327251.1

40. Acetyl-CoA carboxylase, EC 6.4.1.2
   Acetyl-CoA + ATP + Bicarbonate → ADP + H+ + Malonyl-CoA + Phosphate  (cytosol)
   Genes: (WP_066324665.1 and WP_066326076.1) or (WP_066325759.1 and WP_066326148.1 and WP_066327636.1 and WP_066327637.1 and WP_084256448.1)

41. Malonyl-CoA-ACP transacylase, EC 2.3.1.86
   Acyl carrier protein + Malonyl-CoA ⇌ CoA + Malonyl-[acyl-carrier protein]  (cytosol)

42. Beta-ketoacyl-ACP synthase, EC 2.3.1.86
   Acetyl-ACP + H+ + Malonyl-[acyl-carrier protein] → Acyl carrier protein + Acetoacetyl-ACP + CO2  (cytosol)
   Genes: WP_066324557.1

43. Acetyl-CoA ACP transacylase, EC 2.3.1.86
   Acyl carrier protein + Acetyl-CoA ⇌ Acetyl-ACP + CoA  (cytosol)
   Genes: WP_066324557.1

44. Beta-ketoacyl-ACP synthase (2), EC 2.3.1.180
   Acetyl-CoA + H+ + Malonyl-[acyl-carrier protein] → Acetoacetyl-ACP + CO2 + CoA  (cytosol)
   Genes: WP_066324557.1

45. Malonyl-ACP decarboxylase, EC 4.1.1.87
   H+ + Malonyl-[acyl-carrier protein] → Acetyl-ACP + CO2  (cytosol)
   Genes: WP_066324557.1

46. 3-hydroxyacyl-CoA dehydrogenase (3-oxododecanoyl-CoA), EC 1.1.1.35
   3-Oxododecanoyl-CoA + H+ + NADH ⇌ (S)-3-Hydroxydodecanoyl-CoA + NAD+  (cytosol)
   Genes: WP_066322837.1 or WP_066324054.1

47. 3-hydroxyacyl-CoA dehydrogenase (3-oxododecanoyl-CoA), EC 1.1.1.35
   (S)-3-Hydroxydodecanoyl-CoA + NAD+ → 3-Oxododecanoyl-CoA + H+ + NADH  (cytosol)
   Genes: WP_066324034.1

48. 3-hydroxyacyl-CoA dehydrogenase (3-oxooctadecanoyl-CoA), peroxisomal, EC 1.1.1.35
   3-Oxooctadecanoyl-CoA + H+ + NADH ⇌ (S)-3-Hydroxyoctadecanoyl-CoA + NAD+  (cytosol)
   Genes: WP_066324054.1

49. 3-hydroxyacyl-CoA dehydrogenase (3-oxooctadecanoyl-CoA), EC 1.1.1.35
   (S)-3-Hydroxyoctadecanoyl-CoA + NAD+ → 3-Oxooctadecanoyl-CoA + H+ + NADH  (cytosol)
   Genes: WP_066324034.1